Organism: Homo sapiens

Predicted complexes listed under this subunit:
- [this subunit], TBC1D22B [hu.MAP3]

Subunit: CHI3L2